EMBL GEMs Devosia lucknowensis L15: Inorganic Ion Transport and Metabolism
Organism: Devosia lucknowensis L15
41 reactions and 32 genes.
The model file names no subsystems; reactions are grouped by the subsystem or pathway that their identifiers have in BiGG, VMH, KEGG or MetaCyc, so a group may be only a fragment of its pathway.

1. Arsenate reductase, EC 1.20.4.1
   Arsenate + 2 Reduced glutathione => Arsenite + Oxidized glutathione + H2O  (cytosol)

2. Calcium / sodium antiporter (1:1)
   Calcium [cytosol] + Sodium [periplasm] <=> Sodium [cytosol] + Calcium [periplasm]

3. Chloride transport out via proton antiport (2:1) (periplasm)
   H+ [cytosol] + 2 Chloride [periplasm] => 2 Chloride [cytosol] + H+ [periplasm]

4. FMNH2-dependent monooxygenase, EC 1.14.14.5
   Reduced FMN + Isethionic acid + O2 => FMN + Glycolaldehyde + H+ + H2O + Sulfite  (cytosol)
   Genes: WP_086471788.1

5. FMNH2-dependent monooxygenase (methanesulfonate), EC 1.14.14.5
   Reduced FMN + Methanesulfonate + O2 => Formaldehyde + FMN + H+ + H2O + Sulfite  (cytosol)
   Genes: WP_086471788.1

6. FMNH2-dependent monooxygenase (ethanesulfonate)
   Ethanesulfonate + Reduced FMN + O2 => Acetaldehyde + FMN + H+ + H2O + Sulfite  (cytosol)
   Genes: WP_086471788.1

7. Iron (III) transport via ABC system (periplasm to cytoplasm), EC 3.6.3.30
   ATP [cytosol] + H2O [cytosol] + Fe3+ [periplasm] => ADP [cytosol] + Fe3+ [cytosol] + H+ [cytosol] + Phosphate [cytosol]
   Genes: WP_086470035.1 and WP_086470321.1 and WP_086470880.1

8. Fe-enterobactin transport via ABC system (periplasm), EC 3.6.3.34
   ATP [cytosol] + H2O [cytosol] + Fe-enterobactin [periplasm] => ADP [cytosol] + Fe-enterobactin [cytosol] + H+ [cytosol] + Phosphate [cytosol]

9. Fe-enterobactin reduction (Fe(III)-unloading)
   Flavin adenine dinucleotide reduced + 2 Fe-enterobactin => 2 Enterochelin + Flavin adenine dinucleotide oxidized + 2 Fe2+ + 2 H+  (cytosol)

10. Iron (Fe+2) transport out via proton antiport (periplasm)
   Fe2+ [cytosol] + H+ [periplasm] => H+ [cytosol] + Fe2+ [periplasm]
   Genes: WP_086470747.1

11. Iron (II) transport via ABC system (periplasm)
   ATP [cytosol] + H2O [cytosol] + Fe2+ [periplasm] => ADP [cytosol] + Fe2+ [cytosol] + H+ [cytosol] + Phosphate [cytosol]
   Genes: WP_086469420.1 or WP_086471315.1 or WP_086471765.1

12. Enterochelin transport (secretion periplasm)
   Enterochelin [periplasm] + H+ [periplasm] => H+ [cytosol] + Enterochelin [extracellular space]
   Genes: WP_086468832.1

13. Mercury (Hg+2) ABC transporter (periplasm)
   ATP [cytosol] + H2O [cytosol] + Hg2+ [cytosol] => ADP [cytosol] + H+ [cytosol] + Phosphate [cytosol] + Hg2+ [periplasm]
   Genes: WP_086469902.1

14. Mercury (Hg+2) transport out via proton antiport (periplasm)
   Hg2+ [cytosol] + H+ [periplasm] => H+ [cytosol] + Hg2+ [periplasm]
   Genes: WP_086470747.1

15. Magnesium (+2) transport in via diffusion
   Magnesium [periplasm] => Magnesium [cytosol]
   Genes: WP_086470849.1

16. Magnesium (Mg+2) ABC transporter (ubtake, periplasm), EC 3.6.3.2
   ATP [cytosol] + H2O [cytosol] + Magnesium [periplasm] => ADP [cytosol] + H+ [cytosol] + Magnesium [cytosol] + Phosphate [cytosol]
   Genes: WP_086470269.1

17. Molybdate transport via ABC system (periplasm), EC 3.6.3.29
   ATP [cytosol] + H2O [cytosol] + Molybdate [periplasm] => ADP [cytosol] + H+ [cytosol] + Molybdate [cytosol] + Phosphate [cytosol]
   Genes: (WP_086469584.1 and WP_086469585.1 and WP_086471049.1) or (WP_086469583.1 and WP_086469584.1 and WP_086469585.1 and WP_086471049.1) or (WP_086469584.1 and WP_086469585.1 and WP_086471044.1 and WP_086471049.1) or (WP_086471044.1 and WP_086471047.1 and WP_086471048.1 and WP_086471049.1)

18. Ammonia reversible transport (periplasm)
   Ammonium [periplasm] <=> Ammonium [cytosol]
   Genes: WP_086471427.1 (can also be spontaneous)

19. Salmochelin S4 Fe III transport via ABC system periplasm
   ATP [cytosol] + H2O [cytosol] + Salmochelin-S4-Fe-III [periplasm] => ADP [cytosol] + H+ [cytosol] + Phosphate [cytosol] + Salmochelin-S4-Fe-III [cytosol]

20. Salmochelin S4 Fe III reduction Fe III unloading
   Flavin adenine dinucleotide reduced + 2 Salmochelin-S4-Fe-III => Flavin adenine dinucleotide oxidized + 2 Fe2+ + 2 H+ + 2 Salmochelin-S4  (cytosol)

21. Salmochelin S4 transport secretion periplasm
   H+ [periplasm] + Salmochelin-S4 [periplasm] => H+ [cytosol] + Salmochelin-S4 [extracellular space]

22. Sulfate transport via ABC system (periplasm), EC 3.6.3.25
   ATP [cytosol] + H2O [cytosol] + Sulfate [periplasm] => ADP [cytosol] + H+ [cytosol] + Phosphate [cytosol] + Sulfate [cytosol]
   Genes: (WP_086469584.1 and WP_086469585.1 and WP_086471049.1) or (WP_086469583.1 and WP_086469584.1 and WP_086469585.1 and WP_086471049.1) or (WP_086469584.1 and WP_086469585.1 and WP_086471044.1 and WP_086471049.1) or (WP_086471044.1 and WP_086471047.1 and WP_086471048.1 and WP_086471049.1)

23. Thiosulfate transport via ABC system (periplasm), EC 3.6.3.25
   ATP [cytosol] + H2O [cytosol] + Thiosulfate [periplasm] => ADP [cytosol] + H+ [cytosol] + Phosphate [cytosol] + Thiosulfate [cytosol]
   Genes: (WP_086469584.1 and WP_086469585.1 and WP_086471049.1) or (WP_086469583.1 and WP_086469584.1 and WP_086469585.1 and WP_086471049.1) or (WP_086469584.1 and WP_086469585.1 and WP_086471044.1 and WP_086471049.1) or (WP_086471044.1 and WP_086471047.1 and WP_086471048.1 and WP_086471049.1)

24. Cadmium (Cd+2) ABC transporter (periplasm), EC 3.6.3.46
   ATP [cytosol] + Cadmium [cytosol] + H2O [cytosol] => ADP [cytosol] + H+ [cytosol] + Phosphate [cytosol] + Cadmium [periplasm]
   Genes: WP_086469902.1

25. Cadmium (+2) transport in via permease (no H+)
   Cadmium [periplasm] => Cadmium [cytosol]

26. Cadmium (Cd+2) transport out via proton antiport (periplasm)
   Cadmium [cytosol] + H+ [periplasm] => H+ [cytosol] + Cadmium [periplasm]
   Genes: WP_086470489.1 or WP_086470747.1

27. Cobalt (Co+2) ABC transporter (periplasm)
   ATP [cytosol] + Co2+ [cytosol] + H2O [cytosol] => ADP [cytosol] + H+ [cytosol] + Phosphate [cytosol] + Co2+ [periplasm]
   Genes: WP_086469902.1

28. Cobalt transport in via permease (no H+)
   Co2+ [periplasm] => Co2+ [cytosol]
   Genes: WP_086470849.1

29. Cobalt (Co+2) transport out via proton antiport (periplasm)
   Co2+ [cytosol] + H+ [periplasm] => H+ [cytosol] + Co2+ [periplasm]
   Genes: WP_086470489.1 or WP_086470747.1

30. Copper (Cu+2) ABC transporter (periplasm), EC 3.6.3.4
   ATP [cytosol] + Cu2+ [cytosol] + H2O [cytosol] => ADP [cytosol] + H+ [cytosol] + Phosphate [cytosol] + Cu2+ [periplasm]
   Genes: WP_086469902.1 or WP_086470767.1

31. Copper transport in via permease (no H+)
   Cu2+ [periplasm] => Cu2+ [cytosol]

32. Potassium transport in via proton symport (periplasm)
   H+ [periplasm] + Potassium [periplasm] => H+ [cytosol] + Potassium [cytosol]
   Genes: WP_086469957.1

33. Potassium transport out via proton antiport (periplasm)
   Potassium [cytosol] + H+ [periplasm] => H+ [cytosol] + Potassium [periplasm]
   Genes: WP_086470080.1 or WP_086471810.1

34. Manganese (Mn+2) transport out via proton antiport (periplasm)
   Mn2+ [cytosol] + H+ [periplasm] => H+ [cytosol] + Mn2+ [periplasm]
   Genes: WP_086470489.1 or WP_086470747.1

35. Manganese Mn2 transport via ABC system periplasm, EC 3.6.3.35
   ATP [cytosol] + H2O [cytosol] + Mn2+ [periplasm] => ADP [cytosol] + H+ [cytosol] + Mn2+ [cytosol] + Phosphate [cytosol]
   Genes: WP_086471364.1 and WP_086471365.1 and WP_086471988.1 and WP_086471989.1

36. Nickle (Ni+2) ABC transporter (periplasm), EC 3.6.3.24
   ATP [cytosol] + H2O [cytosol] + Nickel [cytosol] => ADP [cytosol] + H+ [cytosol] + Phosphate [cytosol] + Nickel [periplasm]
   Genes: WP_086469902.1

37. Nickel (+2) transport in via permease (no H+)
   Nickel [periplasm] => Nickel [cytosol]
   Genes: WP_086470849.1

38. Nickle (Ni+2) transport out via proton antiport (periplasm)
   Nickel [cytosol] + H+ [periplasm] => H+ [cytosol] + Nickel [periplasm]
   Genes: WP_086470489.1 or WP_086470747.1

39. Zinc (Zn+2) ABC transporter, efflux (periplasm), EC 3.6.3.5
   ATP [cytosol] + H2O [cytosol] + Zinc [cytosol] => ADP [cytosol] + H+ [cytosol] + Phosphate [cytosol] + Zinc [periplasm]
   Genes: WP_086469902.1

40. Zinc (Zn+2) transport via ABC system (periplasm), EC 3.6.3.5
   ATP [cytosol] + H2O [cytosol] + Zinc [periplasm] => ADP [cytosol] + H+ [cytosol] + Phosphate [cytosol] + Zinc [cytosol]
   Genes: WP_086468695.1 and WP_086468696.1 and WP_086468697.1

41. Zinc (Zn+2) transport out via proton antiport (periplasm)
   Zinc [cytosol] + H+ [periplasm] => H+ [cytosol] + Zinc [periplasm]
   Genes: WP_086470489.1 or WP_086470747.1